Organism: Digitaria exilis
Source: MapMan bin assignment (PLAZA 5.0)

Protein (2):
Dexi1B01G0010660, Dexi1A01G0011260

Protein (3):
Dexi2A01G0000030, Dexi2B01G0000030, Dexi2B01G0000070

MapMan bin: Photosynthesis > photophosphorylation > linear electron flow > ferredoxin-NADP reductase (FNR) activity > FNR membrane-tethering
Identifier: 1.1.5.2.2
Parent bin: Photosynthesis > photophosphorylation > linear electron flow > ferredoxin-NADP reductase (FNR) activity
Child terms with annotated genes: Photosynthesis > photophosphorylation > linear electron flow > ferredoxin-NADP reductase (FNR) activity > FNR membrane-tethering > FNR-recruitment protein (TROL) (2); Photosynthesis > photophosphorylation > linear electron flow > ferredoxin-NADP reductase (FNR) activity > FNR membrane-tethering > FNR-interacting protein (TIC62) (3)
